Organism: Cardamine hirsuta
Source: MapMan bin assignment (PLAZA 5.0)

Genes assigned to this bin (2):
- CARHR205800
- CARHR275540

MapMan bin: RNA processing > mRNA sequestration > ribonuclease (TSN)
Identifier: 16.8.5
Parent bin: RNA processing > mRNA sequestration
